Pathways of neurodegeneration - multiple diseases - Bos indicus (zebu cattle) (part 1 of 2)
KEGG pathway biu05022
Organism: Bos indicus (zebu cattle) (Eukaryotes > Animals > Mammals > Artiodactyla)
The steps and any description are KEGG's general ones. This genome's genes are matched to them by orthology.
Class: Human Diseases > Neurodegenerative disease

Neurodegeneration is generally defined as progressive, irreversible loss of neurons, which may affect either the peripheral or central nervous system (CNS). Neurodegenerative diseases (NDs) include highly debilitating illnesses, such as Alzheimer (AD), Parkinson disease (PD), amyotrophic lateral sclerosis, Huntington disease, spinocerebellar ataxias, and prion diseases (PrD). The hallmark event, which is thought to be at the root of these diseases, is the progressive accumulation of misfolded protein aggregates. Major basic processes include abnormal protein dynamics due to deficiency of the ubiquitin-proteosome-autophagy system, oxidative stress and free radical formation, endoplasmic reticulum stress, mitochondrial dysfunction and (secondary) disruptions of axonal transport.

[Interactions and regulation (reference wiring, genes placed by orthology)]
* Key: -> activation, -| inhibition, => induced expression, =| repressed expression, --- binding, -+- dissociation, ..> indirect effect, -/- lost interaction, ... state change.
* Protein --- UBA52 group (UBA52, RPS27A, UBB, UBC, 109576783 [RP-L40e])
* PRNP -| the complex of PSMA6 group (PSMA6, PSMA2, PSMA4, PSMA7, PSMA8, PSMA5, PSMA1, PSMA3, PSMB6, PSMB7, PSMB3, PSMB2, PSMB5, PSMB4) + PSMC1 group (PSMC1, PSMC4, PSMC6, PSMC3, PSMC5, PSMD2, PSMD1, PSMD3, PSMD9, PSMD12, PSMD11, PSMD6, PSMD7, PSMD4, PSMD14, PSMD8, ADRM1, SEM1, 109571712 [PSMD8])
* SOD1 -| the complex of PSMA6 group + PSMC1 group
* SNCA -| the complex of PSMA6 group + PSMC1 group
* Amyloid beta protein 40/Amyloid beta protein 42 -| the complex of PSMA6 group + PSMC1 group
* HTT -| the complex of PSMA6 group + PSMC1 group
* TARDBP -> PSMA6 group (indirect effect)
* Amyloid beta protein 40/Amyloid beta protein 42 -> CHRM1/CHRM3/CHRM5; GRIN2A group (GRIN2A, GRIN2B, GRIN2C, GRIN2D)
* CHRM1/CHRM3/CHRM5 -> GNAQ
* GNAQ -> PLCB3 group (PLCB3, PLCB2, PLCB1, PLCB4, PLCG1)
* PLCB3 group -> Diacylglycerol; D-myo-Inositol 1,4,5-trisphosphate
* Diacylglycerol -> PRKCA/PRKCB/PRKCG
* PRKCA/PRKCB/PRKCG -| TRPC3
* D-myo-Inositol 1,4,5-trisphosphate -> ITPR1/ITPR2/ITPR3
* Acetylcholine -> CHRM1/CHRM3/CHRM5
* SPTBN2 -| GRM1 (phosphorylation)
* GRM1 -> GNAQ
* UBE2L3/UBE2L6 --- UBA52 group
* PRNP -> GRIN2A group (indirect effect)
* PSEN1/PSEN2 -> ITPR1/ITPR2/ITPR3; RYR2/RYR3
* VAPB/109576737 [VAPB] -| ATF6
* ATF6 => DDIT3; HSPA5; XBP1
* UBA1/UBA7/109555603 [UBE1] --- UBA52 group
* L-Glutamate -> GRIN2A group; GRIA1 group (GRIA1, GRIA2, GRIA3, GRIA4)
* PDYN -> GRIN2A group
* HTT -/- DLG4
* DLG4 -> GRIN2A group
* AGPAT4 -> PLCB3 group
* HTT -> ITPR1/ITPR2/ITPR3
* ATXN2 group (ATXN2, ATXN2L, ATXN3, 109564451 [ATXN3]) -> ITPR1/ITPR2/ITPR3
* Calcium cation -> CALML4 group (CALML4, CALM1, CALM2, CALML6, CALM3, 109568081 [CALM], 109575003 [CALM])
* CALML4 group -> PPP3CB group (PPP3CB, PPP3CA, PPP3CC, PPP3R2, PPP3R1)
* PPP3CB group -> BAD (dephosphorylation)
* BAD -> CYCS/109566483 [CYC]/109566484 [CYC] (indirect effect)
* CYCS/109566483 [CYC]/109566484 [CYC] -> CASP9
* CASP9 -> CASP3
* SOD1 -| HSPA5
* HSPA5 -| ATF6; ERN1; EIF2AK3
* ERN1 -> XBP1; TRAF2
* TRAF2 -> MAP3K5
* MAP3K5 -> MAP2K7
* MAP2K7 -> MAPK8/MAPK10/MAPK9 (phosphorylation)
* XBP1 => DDIT3
* EIF2AK3 -> EIF2S1
* EIF2S1 -> ATF4
* ATF4 => DDIT3
* SNCA -| HSPA5
* Amyloid beta protein 40/Amyloid beta protein 42 -> CACNA1C/CACNA1D/CACNA1F; CHRNA7; FAS
* FAS -> FADD
* FADD -> CASP8
* CASP8 -> BID/109559783 [BID]
* BID/109559783 [BID] -> BAX; BAK1
* PRNP -| CACNA1C/CACNA1D/CACNA1F
* PRNP -| HSPA5
* HTT -> MAP3K10
* MAP3K10 -> MAP2K7 (phosphorylation)
* Rotenone -| ND1 group (ND1, ND2, ND3, ND4, ND4L, ND5, ND6, NDUFV1, NDUFV2, NDUFV3, NDUFA1, NDUFA2, COXFA4, COXFA4L2, NDUFA5, NDUFA6, NDUFA7, NDUFA8, NDUFA9, NDUFA11, NDUFA12, NDUFA13, NDUFB1, NDUFB2, NDUFB3, NDUFB4, NDUFB5, NDUFB6, NDUFB7, NDUFB8, NDUFB9, NDUFB10, NDUFS1, NDUFS2, NDUFS3, NDUFS4, NDUFS5, NDUFS6, NDUFS7, NDUFS8, NDUFC1, NDUFC2, 109577904 [NDUFV2], 109563031 [NDUFA5])
* FASLG/109570480 [TNFSF6] -> FAS
* 1-Methyl-4-phenylpyridinium -| ND1 group
* PINK1 -| ND1 group
* SNCA -| ND1 group
* TARDBP -| ND1 group
* LRRK2 -> CYCS/109566483 [CYC]/109566484 [CYC] (indirect effect)
* HTT -/- the complex of HIP1 + IFT57 + CASP8
* the complex of HIP1 + IFT57 + CASP8 -> CASP3
* Maneb -| UQCRFS1 group (UQCRFS1, CYTB, CYC1, UQCRC1, UQCRC2, UQCRH, UQCRB, UQCRQ, UQCR10, UQCR11)
* SOD1 -| VDAC1; TOMM40/TOMM40L
* SOD1 -> Superoxide/Hydrogen peroxide (indirect effect)
* Amyloid beta protein 40/Amyloid beta protein 42 -| COX3 group (COX3, COX1, COX2, COX4I2, COX4I1, COX5A, COX5B, COX6A1, COX6A2, COX6B2, COX6B1, COX6C, COX7A2, COX7A2L, COX7A1, COX7B2, COX7C, COX8A, 109559616 [COX6B], 109576415 [COX6B], 109561950 [COX7B], 109562311 [COX7C], 109565214 [COX7C], 109573429 [COX7C])
* HTT -| SDHB/SDHC/SDHD; UQCRFS1 group
* BCL2 -| VDAC1
* HTRA2 -| CYCS/109566483 [CYC]/109566484 [CYC]
* TRAP1 -| CYCS/109566483 [CYC]/109566484 [CYC]
* APAF1 -> CASP9
* PINK1 -/- AGPAT4
* AGPAT4 -/- MFN1/MFN2
* Amyloid beta protein 40/Amyloid beta protein 42 -> PPID
* Amyloid beta protein 40/Amyloid beta protein 42 -| HSD17B10
* HSD17B10 -> VDAC1 group (VDAC1, SLC25A4, SLC25A31, PPIF, VDAC2, VDAC3, 109561148 [SLC25A4S])
* VDAC1 group -> CYCS/109566483 [CYC]/109566484 [CYC] (indirect effect)
* PPID -> VDAC1 group
* PARK7 -/- BCL2L1/109565507 [BCL2L1]
* BCL2L1/109565507 [BCL2L1] -/- BAX
* BAX -> CYCS/109566483 [CYC]/109566484 [CYC] (indirect effect)
* AGPAT4 -/- BAX
* TNF -> TNFRSF1A/TNFRSF1B
* TNFRSF1A/TNFRSF1B -> DAXX
* DAXX -> MAP3K5
* MAP3K5 -> MAP2K3; MAP2K6 (phosphorylation)
* MAP2K3 -> MAPK14/MAPK13 (phosphorylation)
* MAP2K6 -> MAPK14/MAPK13 (phosphorylation)
* OPTN -/- MAP1LC3A/MAP1LC3C/MAP1LC3B
* NEFL -| KIF5A group (KIF5A, KIF5C, KIF5B, KLC2, KLC3, KLC1, KLC4)
* the complex of TBK1 + TANK -> SMCR8 (phosphorylation)
* the complex of TBK1 + TANK -/- SQSTM1
* SQSTM1 -/- MAP1LC3A/MAP1LC3C/MAP1LC3B
* RAB1A -/- C9orf72
* C9orf72 -/- the complex of ULK1/ULK2 + ATG13 + ATG101
* the complex of ULK1/ULK2 + ATG13 + ATG101 -> the complex of BECN2/BECN1 + PIK3R4 (phosphorylation)
* AMBRA1 -> BECN2/BECN1 (phosphorylation)
* HTT -| BECN2/BECN1
* ATXN3/109564451 [ATXN3] -/- BECN2/BECN1
* ALS2 -/- RAB5A
* ALS2 --- RAC1
* NEFM -| KIF5A group
* NEFH -| KIF5A group
* MTOR -| ULK1/ULK2
* ATG101 -> RB1CC1 (phosphorylation)
* the complex of BECN2/BECN1 + PIK3R4 + NRBF2 + PIK3C3 + ATG14 -> 1-Phosphatidyl-1D-myo-inositol 3-phosphate
* 1-Phosphatidyl-1D-myo-inositol 3-phosphate -> WIPI1/WIPI2; ZFYVE1
* ATG2A/ATG2B --- WIPI1/WIPI2
* Calcium cation -> PPP3CB group; CAPN1/CAPN2
* CAPN1/CAPN2 -> CDK5R1
* CALML4 group -> CAMK2G group (CAMK2G, CAMK2B, CAMK2D, CAMK2A)
* CAMK2G group -> MAPT (phosphorylation)
* MAPT -| TUBA8 group (TUBA8, TUBAL3, TUBA4A, 109559138 [TUBA], 109559139 [TUBA], 109559140 [TUBA], 109559142 [TUBA], 109563249 [TUBA], 109570981 [TUBA], 109571090 [TUBA], 109571179 [TUBA], 109572490 [TUBA]); TUBB4A group (TUBB4A, TUBB1, TUBB3, TUBB2A, TUBB, TUBB6, 109577043 [TUBB])
* CDK5R1 -> MAPT (phosphorylation)
* PRNP -> CSNK2A1/CSNK2A2/CSNK2B
* CSNK2A1/CSNK2A2/CSNK2B -| KIF5A group (phosphorylation)
* HTT -> MAPK8/MAPK10/MAPK9
* MAPK8/MAPK10/MAPK9 -| KIF5A group (phosphorylation)
* FZD1 group (FZD1, FZD7, FZD2, FZD3, FZD4, FZD8, FZD5, FZD6, FZD10, FZD9, 109575114 [FZD3]) -> DVL3/DVL1/DVL2
* CDK5 -> MAPT (phosphorylation)
* SOD1 -| DNAH11 group (DNAH11, DNAH6, DNAH7, DNAH14, DNAH10, DNAH9, DNAH17, DNAH2, DNAH5, DNAH12, DNAH8, DNAH3, DNALI1, DNAI1, DNAI2, DNAL1)
* Amyloid beta protein 40/Amyloid beta protein 42 -> AGER
* Amyloid beta protein 40/Amyloid beta protein 42 -> DKK1/DKK4/DKK2 (indirect effect)
* DKK1/DKK4/DKK2 -| WNT1 group (WNT1, WNT2B, WNT2, WNT3A, WNT3, WNT4, WNT5B, WNT5A, WNT6, WNT7B, WNT7A, WNT8A, WNT8B, WNT9A, WNT10B, WNT10A, WNT11)
* WNT1 group -> the complex of LRP5/LRP6 + FZD1 group
* AGER -> KRAS/NRAS/109560940 [HRAS]; NOX1/NOX4
* NOX1/NOX4 -> Superoxide
* Superoxide -> RELA/NFKB1
* RELA/NFKB1 => NOS2; PTGS2; TNF; IL6; IL1A/IL1B; CSF1
* KRAS/NRAS/109560940 [HRAS] -> ARAF/BRAF/RAF1
* ARAF/BRAF/RAF1 -> MAP2K1/MAP2K2 (phosphorylation)
* MAP2K1/MAP2K2 -> MAPK1/MAPK3 (phosphorylation)
* [Protein]-N(epsilon)-(carboxymethyl)lysine/[Protein]-N(epsilon)-(carboxyethyl)lysine/[Protein]-pyrraline -> AGER

[Genes]
* WNT2B (109555924): protein Wnt-2b [K00182]
* WNT2 (109557407): protein Wnt-2 [K00182]
* SDHB (109574556): succinate dehydrogenase [ubiquinone] iron-sulfur subunit, mitochondrial [K00235; EC 1.3.5.1]
* SDHC (109578214): succinate dehydrogenase cytochrome b560 subunit, mitochondrial [K00236]
* SDHD (109556917): LOW QUALITY PROTEIN: succinate dehydrogenase [ubiquinone] cytochrome b small subunit, mitochondrial [K00237]
* WNT3A (109561352): protein Wnt-3a [K00312]
* WNT3 (109573450): proto-oncogene Wnt-3 [K00312]
* WNT4 (109576138): protein Wnt-4 [K00408]
* UQCRFS1 (109571597): cytochrome b-c1 complex subunit Rieske, mitochondrial [K00411; EC 7.1.1.8]
* CYTB (2885974): cytochrome b [K00412]
* CYC1 (109568168): cytochrome c1, heme protein, mitochondrial [K00413]
* UQCRC1 (109576285): cytochrome b-c1 complex subunit 1, mitochondrial [K00414]
* UQCRC2 (109578614): cytochrome b-c1 complex subunit 2, mitochondrial [K00415]
* UQCRH (109556339): cytochrome b-c1 complex subunit 6, mitochondrial isoform X1 [K00416]
* UQCRB (109568482): cytochrome b-c1 complex subunit 7 isoform X1 [K00417]
* UQCRQ (109562006): cytochrome b-c1 complex subunit 8 [K00418]
* UQCR10 (109571410): cytochrome b-c1 complex subunit 9 isoform X1 [K00419]
* UQCR11 (109561994): cytochrome b-c1 complex subunit 10 [K00420]
* GPX7 (109556290): glutathione peroxidase 7 [K00432; EC 1.11.1.9]
* GPX3 (109562217): glutathione peroxidase 3 [K00432; EC 1.11.1.9]
* GPX2 (109565253): glutathione peroxidase 2 [K00432; EC 1.11.1.9]
* GPX8 (109575006): probable glutathione peroxidase 8 isoform X1 [K00432; EC 1.11.1.9]
* GPX1 (109576172): glutathione peroxidase 1 [K00432; EC 1.11.1.9]
* GPX6 (109576649): glutathione peroxidase 6 [K00432; EC 1.11.1.9]
* GPX5 (109576718): epididymal secretory glutathione peroxidase [K00432; EC 1.11.1.9]
* WNT5B (109559776): protein Wnt-5b [K00444]
* WNT5A (109576252): protein Wnt-5a [K00444]
* WNT6 (109570782): protein Wnt-6 [K00445]
* WNT7B (109558644): protein Wnt-7b [K00572]
* WNT7A (109576501): protein Wnt-7a [K00572]
* WNT8A (109561268): protein Wnt-8a [K00714]
* WNT8B (109578990): protein Wnt-8b [K00714]
* PIK3C3 (109577642): phosphatidylinositol 3-kinase catalytic subunit type 3 [K00914; EC 2.7.1.137]
* WNT9A (109560806): protein Wnt-9a [K01064]
* PLCG1 (109567698): 1-phosphatidylinositol 4,5-bisphosphate phosphodiesterase gamma-1 [K01116; EC 3.1.4.11]
* WNT10B (109559150): protein Wnt-10b [K01357]
* WNT10A (109570791): protein Wnt-10a [K01357]
* CAPN1 (109554508): calpain-1 catalytic subunit [K01367; EC 3.4.22.52]
* WNT11 (109569843): protein Wnt-11 [K01384]
* APAF1 (109559418): LOW QUALITY PROTEIN: apoptotic protease-activating factor 1 [K02084]
* APC2 (109561990): adenomatous polyposis coli protein 2 [K02085]
* APC (109564604): adenomatous polyposis coli protein isoform X1 [K02085]
* CDK5 (109557798): cyclin-dependent-like kinase 5 [K02090; EC 2.7.11.22]
* CTNNB1 (109576112): catenin beta-1 [K02105]
* ATP8 (2885972): ATP synthase F0 subunit 8 [K02125]
* ATP6 (2885970): ATP synthase F0 subunit 6 [K02126]
* ATP5PB (109555938): ATP synthase F(0) complex subunit B1, mitochondrial [K02127]
* 109557834: LOW QUALITY PROTEIN: ATP synthase F(0) complex subunit C2, mitochondrial-like [K02128]
* ATP5MC2 (109559025): ATP synthase F(0) complex subunit C2, mitochondrial [K02128]
* ATP5MC3 (109566261): ATP synthase F(0) complex subunit C3, mitochondrial [K02128]
* ATP5MC1 (109573703): ATP synthase F(0) complex subunit C1, mitochondrial [K02128]
* ATP5PF (109559046): ATP synthase-coupling factor 6, mitochondrial [K02131]
* ATP5F1A (109577844): ATP synthase subunit alpha, mitochondrial [K02132]
* ATP5F1B (109559350): ATP synthase subunit beta, mitochondrial [K02133; EC 7.1.2.2]
* ATP5F1D (109561980): ATP synthase subunit delta, mitochondrial [K02134]
* 109557063: ATP synthase subunit epsilon, mitochondrial-like [K02135]
* ATP5F1E (109567286): ATP synthase subunit epsilon, mitochondrial [K02135]
* 109575930: ATP synthase subunit epsilon, mitochondrial [K02135]
* ATP5F1C (109567885): ATP synthase subunit gamma, mitochondrial isoform X1 [K02136]
* ATP5PO (109557402): ATP synthase subunit O, mitochondrial [K02137]
* ATP5PD (109574351): ATP synthase subunit d, mitochondrial [K02138]
* AXIN1 (109578518): axin-1 isoform X1 [K02157]
* BAD (109554386): bcl2-associated agonist of cell death [K02158]
* BAX (109571778): apoptosis regulator BAX [K02159]
* BAX (109571977): apoptosis regulator BAX [K02159]
* BCL2 (109577782): apoptosis regulator Bcl-2 isoform X1 [K02161]
* DKK1 (109553197): dickkopf-related protein 1 [K02165]
* DKK4 (109553354): dickkopf-related protein 4 [K02165]
* DKK2 (109560271): dickkopf-related protein 2 [K02165]
* CALML4 (109564712): calmodulin-like protein 4 isoform X1 [K02183]
* CALM1 (109565417): calmodulin [K02183]
* CALM2 (109566056): calmodulin [K02183]
* 109568081: calmodulin-like [K02183]
* CALML6 (109570679): LOW QUALITY PROTEIN: calmodulin-like protein 6 [K02183]
* CALM3 (109572535): calmodulin isoform X1 [K02183]
* 109575003: calmodulin-alpha-like [K02183]
* CASP3 (109553316): caspase-3 [K02187; EC 3.4.22.56]
* FZD2 (109574394): frizzled-2 [K02235]
* COX1 (2885981): cytochrome c oxidase subunit I [K02256; EC 7.1.1.9]
* COX2 (2885980): cytochrome c oxidase subunit II [K02261]
* COX3 (2885977): cytochrome c oxidase subunit III [K02262]
* COX4I2 (109567344): cytochrome c oxidase subunit 4 isoform 2, mitochondrial isoform X1 [K02263]
* COX4I1 (109572206): cytochrome c oxidase subunit 4 isoform 1, mitochondrial [K02263]
* COX5A (109575575): cytochrome c oxidase subunit 5A, mitochondrial [K02264]
* COX5B (109565794): cytochrome c oxidase subunit 5B, mitochondrial [K02265]
* COX6A1 (109571230): cytochrome c oxidase subunit 6A1, mitochondrial [K02266]
* COX6A2 (109578798): cytochrome c oxidase subunit 6A2, mitochondrial [K02266]
* 109559616: cytochrome c oxidase subunit 6B1 [K02267]
* COX6B2 (109572149): cytochrome c oxidase subunit 6B2 [K02267]
* COX6B1 (109572405): uncharacterized protein LOC109572405 [K02267]
* 109576415: cytochrome c oxidase subunit 6B1-like [K02267]
* COX6C (109568427): cytochrome c oxidase subunit 6C [K02268]
* COX7A2 (109563709): cytochrome c oxidase subunit 7A2, mitochondrial [K02270]
* COX7A2L (109566018): cytochrome c oxidase subunit 7A-related protein, mitochondrial [K02270]
* COX7A1 (109572397): cytochrome c oxidase subunit 7A1, mitochondrial [K02270]
* COX7B2 (109560438): cytochrome c oxidase subunit 7B2, mitochondrial [K02271]
* 109561950: cytochrome c oxidase subunit 7B, mitochondrial [K02271]
* 109562311: cytochrome c oxidase subunit 7C, mitochondrial [K02272]
* COX7C (109562312): cytochrome c oxidase subunit 7C, mitochondrial [K02272]
* 109565214: cytochrome c oxidase subunit 7C, mitochondrial [K02272]
* 109573429: cytochrome c oxidase subunit 7C, mitochondrial [K02272]
* COX8A (109554587): cytochrome c oxidase subunit 8A, mitochondrial [K02273]
* DAXX (109576585): death domain-associated protein 6 [K02308]
* FZD3 (109562801): frizzled-3 [K02329]
* 109575114: frizzled 3 [K02329]
* DVL3 (109562775): segment polarity protein dishevelled homolog DVL-3 [K02353]
* DVL1 (109570328): segment polarity protein dishevelled homolog DVL-1 isoform X1 [K02353]
* DVL2 (109573933): LOW QUALITY PROTEIN: segment polarity protein dishevelled homolog DVL-2 [K02353]
* FZD4 (109554353): frizzled-4 [K02354]
* FADD (109554562): FAS-associated death domain protein [K02373]
* FZD8 (109567602): LOW QUALITY PROTEIN: frizzled-8 [K02375]
* FZD5 (109570198): frizzled-5 [K02375]
* FZD6 (109568539): frizzled-6 [K02376]
* FZD1 (109558182): frizzled-1 [K02432]
* FZD7 (109569613): frizzled-7 [K02432]
* NFKB1 (109560296): LOW QUALITY PROTEIN: nuclear factor NF-kappa-B p105 subunit [K02580]
* PRKCA (109573366): protein kinase C alpha type [K02677; EC 2.7.11.13]
* PSMA1 (109569859): proteasome subunit alpha type-1 [K02725; EC 3.4.25.1]
* PSMA2 (109557554): proteasome subunit alpha type-2 [K02726; EC 3.4.25.1]
* PSMA3 (109565201): proteasome subunit alpha type-3 [K02727; EC 3.4.25.1]
* PSMA4 (109575571): proteasome subunit alpha type-4 [K02728; EC 3.4.25.1]
* PSMA5 (109555980): proteasome subunit alpha type-5 [K02729; EC 3.4.25.1]
* PSMA6 (109575570): proteasome subunit alpha type-6 [K02730; EC 3.4.25.1]
* PSMA7 (109567279): proteasome subunit alpha type-7 isoform X1 [K02731; EC 3.4.25.1]
* PSMA8 (109577989): proteasome subunit alpha type-7-like [K02731; EC 3.4.25.1]
* PSMB2 (109556515): proteasome subunit beta type-2 [K02734; EC 3.4.25.1]
* PSMB3 (109574333): proteasome subunit beta type-3 [K02735; EC 3.4.25.1]
* PSMB4 (109555030): proteasome subunit beta type-4 [K02736; EC 3.4.25.1]
* PSMB5 (109564811): proteasome subunit beta type-5 [K02737; EC 3.4.25.1]
* PSMB6 (109574388): proteasome subunit beta type-6 [K02738; EC 3.4.25.1]
* PSMB7 (109566450): proteasome subunit beta type-7 [K02739; EC 3.4.25.1]
* 109560940: GTPase HRas-like [K02833]
* FZD10 (109571551): frizzled-10 [K02842]
* FZD9 (109578168): frizzled-9 [K02842]
* UBA52 (109561401): ubiquitin-60S ribosomal protein L40 [K02927]
* 109576783: ubiquitin-like isoform X1 [K02927]
* RPS27A (109566084): ubiquitin-40S ribosomal protein S27a [K02977]
* PSMD2 (109557377): 26S proteasome non-ATPase regulatory subunit 2 [K03028]
* PSMD4 (109555120): 26S proteasome non-ATPase regulatory subunit 4 isoform X1 [K03029]
* PSMD14 (109567114): 26S proteasome non-ATPase regulatory subunit 14 [K03030]
* 109571712: 26S proteasome non-ATPase regulatory subunit 8-like [K03031]
* PSMD8 (109572003): 26S proteasome non-ATPase regulatory subunit 8 [K03031]
* PSMD1 (109571923): 26S proteasome non-ATPase regulatory subunit 1 isoform X1 [K03032]
* PSMD3 (109573981): LOW QUALITY PROTEIN: 26S proteasome non-ATPase regulatory subunit 3 [K03033]
* PSMD12 (109573995): LOW QUALITY PROTEIN: 26S proteasome non-ATPase regulatory subunit 12 [K03035]
* PSMD11 (109574026): 26S proteasome non-ATPase regulatory subunit 11 [K03036]
* PSMD6 (109575860): 26S proteasome non-ATPase regulatory subunit 6 [K03037]
* PSMD7 (109572755): 26S proteasome non-ATPase regulatory subunit 7 [K03038]
* PSMC1 (109565415): 26S protease regulatory subunit 4 [K03062]
* PSMC4 (109572645): LOW QUALITY PROTEIN: 26S protease regulatory subunit 6B [K03063]
* PSMC6 (109564675): 26S protease regulatory subunit 10B [K03064]
* PSMC3 (109569606): 26S protease regulatory subunit 6A [K03065]
* PSMC5 (109573392): 26S protease regulatory subunit 8 [K03066]
* LRP5 (109554405): low-density lipoprotein receptor-related protein 5 isoform X1 [K03068]
* LRP6 (109559652): low-density lipoprotein receptor-related protein 6 isoform X1 [K03068]
* FRAT1 (109553209): proto-oncogene FRAT1 [K03069]
* FRAT2 (109553193): GSK-3-binding protein FRAT2 [K03096]
* CSNK2A1 (109567333): casein kinase II subunit alpha [K03097; EC 2.7.11.1]
* CSNK2A2 (109572558): casein kinase II subunit alpha' isoform X1 [K03097; EC 2.7.11.1]
* CSNK2B (109577169): casein kinase II subunit beta [K03115]
* TNF (109577428): tumor necrosis factor [K03156]
* TNFRSF1A (109559729): tumor necrosis factor receptor superfamily member 1A [K03158]
* TRAF2 (109566626): TNF receptor-associated factor 2 [K03173; EC 2.3.2.27]
* UBA1 (109555087): ubiquitin-like modifier-activating enzyme 1 [K03178; EC 6.2.1.45]
* 109555603: LOW QUALITY PROTEIN: ubiquitin-like modifier-activating enzyme 1 [K03178; EC 6.2.1.45]
* WNT1 (109558697): proto-oncogene Wnt-1 [K03209]
* EIF2S1 (109565265): eukaryotic translation initiation factor 2 subunit 1 isoform X1 [K03237]
* CAT (109569586): LOW QUALITY PROTEIN: catalase [K03781; EC 1.11.1.6]
* CAPN2 (109570370): calpain-2 catalytic subunit [K03853; EC 3.4.22.53]
* ND1 (2885975): NADH dehydrogenase subunit 1 [K03878; EC 7.1.1.2]
* ND2 (2885976): NADH dehydrogenase subunit 2 [K03879; EC 7.1.1.2]
* ND3 (2885978): NADH dehydrogenase subunit 3 [K03880; EC 7.1.1.2]
* ND4 (2885973): NADH dehydrogenase subunit 4 [K03881; EC 7.1.1.2]
* ND4L (2885969): NADH dehydrogenase subunit 4L [K03882; EC 7.1.1.2]
* ND5 (2885979): NADH dehydrogenase subunit 5 [K03883; EC 7.1.1.2]
* ND6 (2885971): NADH dehydrogenase subunit 6 [K03884; EC 7.1.1.2]
* NDUFS1 (109569901): NADH-ubiquinone oxidoreductase 75 kDa subunit, mitochondrial isoform X1 [K03934; EC 7.1.1.2]
* NDUFS2 (109578296): NADH dehydrogenase [ubiquinone] iron-sulfur protein 2, mitochondrial isoform X1 [K03935; EC 7.1.1.2]
* NDUFS3 (109569054): NADH dehydrogenase [ubiquinone] iron-sulfur protein 3, mitochondrial [K03936; EC 7.1.1.2]
* NDUFS4 (109574960): NADH dehydrogenase [ubiquinone] iron-sulfur protein 4, mitochondrial isoform X1 [K03937]
* NDUFS5 (109556470): NADH dehydrogenase [ubiquinone] iron-sulfur protein 5 [K03938]
* NDUFS6 (109564592): LOW QUALITY PROTEIN: NADH dehydrogenase [ubiquinone] iron-sulfur protein 6, mitochondrial [K03939]
* NDUFS7 (109561987): NADH dehydrogenase [ubiquinone] iron-sulfur protein 7, mitochondrial [K03940; EC 7.1.1.2]
* NDUFS8 (109554324): NADH dehydrogenase [ubiquinone] iron-sulfur protein 8, mitochondrial [K03941; EC 7.1.1.2]
* NDUFV1 (109554559): NADH dehydrogenase [ubiquinone] flavoprotein 1, mitochondrial [K03942; EC 7.1.1.2]
* NDUFV2 (109577897): NADH dehydrogenase [ubiquinone] flavoprotein 2, mitochondrial [K03943; EC 7.1.1.2]
* 109577904: NADH dehydrogenase [ubiquinone] flavoprotein 2, mitochondrial-like [K03943; EC 7.1.1.2]
* NDUFV3 (109560673): NADH dehydrogenase [ubiquinone] flavoprotein 3, mitochondrial isoform X1 [K03944]
* NDUFA1 (109556362): LOW QUALITY PROTEIN: NADH dehydrogenase [ubiquinone] 1 alpha subcomplex subunit 1 [K03945]
* NDUFA2 (109562108): NADH dehydrogenase [ubiquinone] 1 alpha subcomplex subunit 2 [K03946]
* COXFA4 (109557257): cytochrome c oxidase subunit NDUFA4 [K03948]
* COXFA4L2 (109559332): NADH dehydrogenase [ubiquinone] 1 alpha subcomplex subunit 4-like 2 [K03948]
